1-deoxy-D-xylulose 5-phosphate biosynthesis in Flavobacterium macacae

Class: Metabolic intermediate biosynthesis. Proteins placed by automatic annotation (unreviewed entries).

Sub-pathway: 1-deoxy-D-xylulose 5-phosphate from D-glyceraldehyde 3-phosphate and pyruvate
Step 1 of 1: 1-deoxy-D-xylulose-5-phosphate synthase (EC 2.2.1.7). Genes: dxs (EG849_07450, A0A3P3WAG7)
  D-glyceraldehyde 3-phosphate + pyruvate + H(+) = 1-deoxy-D-xylulose 5-phosphate + CO2 [RHEA:12605]
